Pathway: Mitophagy - animal - Ficedula albicollis (collared flycatcher)
KEGG pathway fab04137
Organism: Ficedula albicollis (collared flycatcher) (Eukaryotes > Animals > Birds > Passeriformes)
Derived from the reference map by orthology, which does not show that the pathway is active here.
Class: Cellular Processes > Transport and catabolism

Mitochondria act as the energy powerhouse of the cell, and are essential for eukaryotic cells to grow and function normally. However, deleterious byproducts of oxidative phosphorylation process called reactive oxidative species (ROS) lead to mitochondrial dysfunction. If the damage is too excessive to be repaired, such mitochondria are selectively recognized and targeted for degradation by a specific mode of autophagy, termed mitophagy. The loss of the mitochondrial membrane potential can induce mitophagy, involving the kinase PINK1 and the E3 ligase Parkin. PINK1 serves as the sensor for the mitochondrial depolarization and recruits Parkin, followed by ubiquitin-dependent recruitment of mitophagy receptors. There are also several PINK1/Parkin-independent mitophagy pathways, in which a group of LIR-containing receptors are required in response to different stimuli. Mitophagy contributes to the maintenance of a healthy mitochondrial network and the prevention of programmed cell death.

Interactions and regulation (reference wiring, genes placed by orthology)
- Key: -> activation, -| inhibition, => induced expression, =| repressed expression, --- binding, -+- dissociation, ..> indirect effect, -/- lost interaction, ... state change.
- AMFR -> the complex of RPS27A/UBB/UBC + MFN1 group (MFN1, MFN2, RHOT1, FKBP8, TOMM70) (ubiquitination)
- SMURF2/SMURF1 -> the complex of RPS27A/UBB/UBC + MFN1 group (ubiquitination)
- TRAF2 -> the complex of RPS27A/UBB/UBC + MFN1 group (ubiquitination)
- MARCHF5 -> the complex of RPS27A/UBB/UBC + MFN1 group (ubiquitination)
- AMBRA1 -> PINK1
- PINK1 -> BCL2L1 (phosphorylation)
- BCL2L1 -| PGAM5
- PGAM5 -| FUNDC1 (dephosphorylation)
- FUNDC1 --- GABARAPL1 group (GABARAPL1, GABARAPL2, MAP1LC3C, MAP1LC3A, MAP1LC3B)
- the complex of PINK1 + TOMM70 + TOMM20 -> SIAH1; ARIH1; BECN1
- the complex of PINK1 + TOMM70 + TOMM20 -> PRKN (phosphorylation)
- ARIH1 -> the complex of RPS27A/UBB/UBC + MFN1 group (ubiquitination)
- SIAH1 -> the complex of RPS27A/UBB/UBC + MFN1 group (ubiquitination)
- PRKN -> the complex of RPS27A/UBB/UBC + MFN1 group (ubiquitination)
- PRKN -| MFN2
- MFN2 --- OPA1
- MUL1/107603818 [MUL1] -> the complex of RPS27A/UBB/UBC + MFN1 group (ubiquitination)
- TBK1 -> SQSTM1; OPTN (phosphorylation)
- SQSTM1 --- GABARAPL1 group
- OPTN --- GABARAPL1 group
- USP8 -> PRKN
- USP15 -| MFN1 group
- MFN1 group --- TAX1BP1; SQSTM1; OPTN; NBR1
- TAX1BP1 --- GABARAPL1 group
- NBR1 --- GABARAPL1 group
- USP30 -| MFN1 group
- CSNK2A1/CSNK2A2 -| FUNDC1 (phosphorylation)
- SRC -| FUNDC1 (phosphorylation)
- ULK1 -> FUNDC1; BNIP3/101806431 [BNIP3]; BNIP3L (phosphorylation)
- BNIP3L --- GABARAPL1 group
- BNIP3/101806431 [BNIP3] --- GABARAPL1 group
- EIF2AK3 phosphorylates EIF2S1
- EIF2S1 -> ATF4
- ATF4 => PRKN
- HRAS group (HRAS, KRAS, NRAS, MRAS, RRAS2) -> HIF1A (indirect effect)
- HIF1A => BNIP3/101806431 [BNIP3]; BNIP3L
- MAPK10/MAPK8/MAPK9 -> JUN (phosphorylation)
- E2F1 => BNIP3/101806431 [BNIP3]
- BCL2L13 --- GABARAPL1 group
- FKBP8 --- GABARAPL1 group
- MUL1/107603818 [MUL1] --- GABARAPL1 group
- SAMM50 --- GABARAPL1 group
- PHB2 --- GABARAPL1 group
- NLRX1 --- GABARAPL1 group
- MTX1/MTX3/MTX2 --- GABARAPL1 group
- FOXO3 -> CITED2
- CITED2 =| BNIP3L
- SP1 => BNIP3L
- RABGEF1 -> RAB5A/RAB5C
- the complex of MON1A/101822233 [MON1] + CCZ1 -> RAB7A/RAB7B
- PRKN -> MITF; TFEB (indirect effect)
- TBC1D15 -> RAB7A/RAB7B

Genes
- AMBRA1 (101809327): autophagy and beclin 1 regulator 1 [K17985]
- PINK1 (101822075): PTEN induced putative kinase 1 [K05688; EC 2.7.11.1]
- TOMM20 (101816562): translocase of outer mitochondrial membrane 20 [K17770]
- TOMM70 (101821377): translocase of outer mitochondrial membrane 70 [K17768]
- PRKN (101810988): parkin RBR E3 ubiquitin protein ligase [K04556; EC 2.3.2.31]
- MARCHF5 (101813421): membrane associated ring-CH-type finger 5 [K10660; EC 2.3.2.27]
- TRAF2 (101807272): TNF receptor associated factor 2 [K03173; EC 2.3.2.27]
- SMURF2 (101807526): SMAD specific E3 ubiquitin protein ligase 2 [K04678; EC 2.3.2.26]
- SMURF1 (101817482): SMAD specific E3 ubiquitin protein ligase 1 [K04678; EC 2.3.2.26]
- AMFR (101808550): autocrine motility factor receptor [K10636; EC 2.3.2.36]
- MUL1 (101822271): mitochondrial E3 ubiquitin protein ligase 1 [K15688; EC 2.3.2.27]
- 107603818: uncharacterized LOC107603818 [K15688; EC 2.3.2.27]
- SIAH1 (101817349): siah E3 ubiquitin protein ligase 1 [K04506; EC 2.3.2.27]
- ARIH1 (101813565): ariadne RBR E3 ubiquitin protein ligase 1 [K11968; EC 2.3.2.31]
- MFN1 (101813563): mitofusin 1 [K21356; EC 3.6.5.-]
- MFN2 (101815947): mitofusin 2 [K06030; EC 3.6.5.-]
- RHOT1 (101816665): ras homolog family member T1 [K07870; EC 3.6.5.-]
- RPS27A (101810354): ribosomal protein S27a [K02977]
- UBB (101806000): ubiquitin B [K08770]
- UBC (101807900): polyubiquitin-B [K08770]
- TAX1BP1 (101806029): Tax1 binding protein 1 [K21347]
- SQSTM1 (101807092): sequestosome 1 [K14381]
- OPTN (101813087): optineurin [K19946]
- NBR1 (101814630): NBR1, autophagy cargo receptor [K17987]
- TBK1 (101809300): TANK binding kinase 1 [K05410; EC 2.7.11.10]
- GABARAPL1 (101806792): GABA type A receptor associated protein like 1 [K08341]
- GABARAPL2 (101814814): GABA type A receptor associated protein like 2 [K08341]
- MAP1LC3C (101809903): microtubule associated protein 1 light chain 3 gamma [K10435]
- MAP1LC3A (101814765): microtubule associated protein 1 light chain 3 alpha [K10435]
- MAP1LC3B (101816774): microtubule associated protein 1 light chain 3 beta [K10435]
- BECN1 (101821158): beclin 1 [K08334]
- USP8 (101814480): ubiquitin specific peptidase 8 [K11839; EC 3.4.19.12]
- USP15 (101808593): ubiquitin specific peptidase 15 [K21343; EC 3.4.19.12]
- USP30 (101818729): ubiquitin specific peptidase 30 [K11851; EC 3.4.19.12]
- BCL2L1 (101814183): BCL2 like 1 [K04570]
- PGAM5 (101808810): PGAM family member 5, mitochondrial serine/threonine protein phosphatase [K15637; EC 3.1.3.16]
- CSNK2A1 (101815295): casein kinase 2 alpha 1 [K03097; EC 2.7.11.1]
- CSNK2A2 (101819895): casein kinase 2 alpha 2 [K03097; EC 2.7.11.1]
- SRC (101809008): SRC proto-oncogene, non-receptor tyrosine kinase [K05704; EC 2.7.10.2]
- ULK1 (101809001): unc-51 like autophagy activating kinase 1 [K21357; EC 2.7.11.1]
- FUNDC1 (101814706): FUN14 domain containing 1 [K17986]
- 101806431: BCL2/adenovirus E1B 19 kDa protein-interacting protein 3-like [K15464]
- BNIP3 (101809736): BCL2 interacting protein 3 [K15464]
- BNIP3L (101812661): BCL2 interacting protein 3 like [K15465]
- BCL2L13 (101821385): BCL2 like 13 [K15485]
- FKBP8 (101811293): FK506 binding protein 8 [K09574; EC 5.2.1.8]
- SAMM50 (101816885): SAMM50 sorting and assembly machinery component [K07277]
- PHB2 (101809499): prohibitin 2 [K17081]
- NLRX1 (101815236): NLR family member X1 [K12653]
- MTX1 (101808572): metaxin 1 [K17776]
- MTX3 (101812867): metaxin 3 [K17776]
- MTX2 (101815212): metaxin 2 [K17776]
- EIF2AK3 (101814539): eukaryotic translation initiation factor 2 alpha kinase 3 [K08860; EC 2.7.11.1]
- EIF2S1 (101817143): eukaryotic translation initiation factor 2 subunit alpha [K03237]
- ATF4 (101814204): activating transcription factor 4 [K04374]
- MAPK10 (101809052): mitogen-activated protein kinase 10 [K04440; EC 2.7.11.24]
- MAPK8 (101817339): mitogen-activated protein kinase 8 [K04440; EC 2.7.11.24]
- MAPK9 (101819306): mitogen-activated protein kinase 9 [K04440; EC 2.7.11.24]
- JUN (101816255): Jun proto-oncogene, AP-1 transcription factor subunit [K04448]
- HRAS (101811520): HRas proto-oncogene, GTPase [K02833]
- KRAS (101809651): KRAS proto-oncogene, GTPase [K07827]
- NRAS (101813585): neuroblastoma RAS viral oncogene homolog [K07828]
- MRAS (101818393): muscle RAS oncogene homolog [K07831]
- RRAS2 (101816569): related RAS viral (r-ras) oncogene homolog 2 [K07830]
- E2F1 (101808436): E2F transcription factor 1 [K17454]
- HIF1A (101809981): hypoxia inducible factor 1 alpha subunit [K08268]
- SP1 (101818755): Sp1 transcription factor [K04684]
- FOXO3 (101810105): forkhead box O3 [K09408]
- CITED2 (101813888): Cbp/p300 interacting transactivator with Glu/Asp rich carboxy-terminal domain 2 [K21361]
- MITF (101811273): melanogenesis associated transcription factor [K09455]
- TFEB (101806203): transcription factor EB [K15590]
- RABGEF1 (101809690): RAB guanine nucleotide exchange factor 1 [K20131]
- RAB5A (101819219): RAB5A, member RAS oncogene family [K07887]
- RAB5C (101808051): RAB5C, member RAS oncogene family [K07889]
- MON1A (101808552): MON1 homolog A, secretory trafficking associated [K20195]
- 101822233: nucleolin 2-like [K20195]
- CCZ1 (101814557): CCZ1 homolog, vacuolar protein trafficking and biogenesis associated [K27045]
- RAB7A (101812973): RAB7A, member RAS oncogene family [K07897; EC 3.6.5.2]
- RAB7B (101820308): RAB7B, member RAS oncogene family [K07898]
- TBC1D15 (101811126): TBC1 domain family member 15 [K20168]
- ATG9A (101806494): autophagy related 9A [K17907]
- 101808655: autophagy-related protein 9A-like [K17907]
- OPA1 (101814953): OPA1, mitochondrial dynamin like GTPase [K17079; EC 3.6.5.5]
- VCP (101819017): valosin containing protein [K13525]
